Organism: Physcomitrium patens
Source: MapMan bin assignment (MapMan store resource 542)

Genes assigned to this bin (4):
pp3c4_29830v3.1, pp3c3_4090v3.1, pp3c13_7910v3.1, pp3c26_12100v3.1

MapMan bin: Solute transport > carrier-mediated transport > TOC superfamily > transport protein (NiCoT)
Identifier: 24.2.6.3
Parent bin: Solute transport > carrier-mediated transport > TOC superfamily
